A KEGG organism pathway
Organism: Bacillus pseudomycoides 219298 (Prokaryotes > Bacteria > Bacilli > Bacillus)
Projected from a reference pathway through KEGG orthologs, so not all of it need apply to this organism.

Reaction sequence 1 (genes listed for only part of it):
1. L-Leucine <=> 4-Methyl-2-oxopentanoate. L-Leucine + 2-Oxoglutarate <=> 4-Methyl-2-oxopentanoate + L-Glutamate (R01090, EC 2.6.1.42). Catalysed by branched-chain amino acid aminotransferase: ilvE (DJ92_4046), ilvE (DJ92_4386).
2. 4-Methyl-2-oxopentanoate + Enzyme N6-(lipoyl)lysine => [Dihydrolipoyllysine-residue (2-methylpropanoyl)transferase] S-(3-methylbutanoyl)dihydrolipoyllysine. 4-Methyl-2-oxopentanoate + Thiamin diphosphate <=> 3-Methyl-1-hydroxybutyl-ThPP + CO2 (R07601, EC 1.2.4.4). Catalysed by 2-oxoisovalerate dehydrogenase E1 component subunit alpha: bfmBAA (DJ92_1261); 2-oxoisovalerate dehydrogenase E1 component subunit beta: bfmBAB (DJ92_1260). Then: 3-Methyl-1-hydroxybutyl-ThPP + Enzyme N6-(lipoyl)lysine <=> [Dihydrolipoyllysine-residue (2-methylpropanoyl)transferase] S-(3-methylbutanoyl)dihydrolipoyllysine + Thiamin diphosphate (R07602, EC 1.2.4.4). Catalysed by 2-oxoisovalerate dehydrogenase E1 component subunit alpha: bfmBAA; 2-oxoisovalerate dehydrogenase E1 component subunit beta: bfmBAB.
3. [Dihydrolipoyllysine-residue (2-methylpropanoyl)transferase] S-(3-methylbutanoyl)dihydrolipoyllysine => 3-Methylbutanoyl-CoA + Enzyme N6-(dihydrolipoyl)lysine. 3-Methylbutanoyl-CoA + Enzyme N6-(dihydrolipoyl)lysine <=> CoA + [Dihydrolipoyllysine-residue (2-methylpropanoyl)transferase] S-(3-methylbutanoyl)dihydrolipoyllysine (R04097, EC 2.3.1.168). Catalysed by 2-oxoisovalerate dehydrogenase E2 component (dihydrolipoyl transacylase): DJ92_1259.
4. Enzyme N6-(dihydrolipoyl)lysine => Enzyme N6-(lipoyl)lysine. Enzyme N6-(dihydrolipoyl)lysine + NAD+ <=> Enzyme N6-(lipoyl)lysine + NADH + H+ (R07618, EC 1.8.1.4). Catalysed by dihydrolipoyl dehydrogenase: lpdA (DJ92_1064), lpdA (DJ92_1262).
5. From the product of step 3: 3-Methylbutanoyl-CoA => 3-Methylcrotonyl-CoA. 3-Methylbutanoyl-CoA + FAD <=> 3-Methylcrotonyl-CoA + FADH2 (R04095, EC 1.3.8.7). Catalysed by acyl-CoA dehydrogenase: DJ92_1789.
6. 3-Methylcrotonyl-CoA => 3-Methylglutaconyl-CoA. Reaction R04138. No gene is listed for this step.
7. 3-Methylglutaconyl-CoA <=> (S)-3-Hydroxy-3-methylglutaryl-CoA. Reaction R02085. No gene is listed for this step.
8. (S)-3-Hydroxy-3-methylglutaryl-CoA => Acetoacetate. (S)-3-Hydroxy-3-methylglutaryl-CoA <=> Acetyl-CoA + Acetoacetate (R01360, EC 4.1.3.4). Catalysed by hydroxymethylglutaryl-CoA lyase: yngG (DJ92_5090).

Further reactions:
* (S)-Methylmalonyl-CoA <=> (R)-Methylmalonyl-CoA. (R)-Methylmalonyl-CoA <=> (S)-Methylmalonyl-CoA (R02765, EC 5.1.99.1). Catalysed by methylmalonyl-CoA/ethylmalonyl-CoA epimerase: DJ92_4479.
* L-Leucine <=> 4-Methyl-2-oxopentanoate. L-Leucine + H2O + NAD+ <=> 4-Methyl-2-oxopentanoate + Ammonia + NADH + H+ (R01088, EC 1.4.1.9). Catalysed by leucine dehydrogenase: ldh (DJ92_1264).
* 3-Methyl-2-oxobutanoic acid + Thiamin diphosphate => 2-Methyl-1-hydroxypropyl-ThPP. 3-Methyl-2-oxobutanoic acid + Thiamin diphosphate <=> 2-Methyl-1-hydroxypropyl-ThPP + CO2 (R07599, EC 1.2.4.4). Catalysed by 2-oxoisovalerate dehydrogenase E1 component subunit alpha: bfmBAA; 2-oxoisovalerate dehydrogenase E1 component subunit beta: bfmBAB.
* 2-Methyl-1-hydroxypropyl-ThPP + Enzyme N6-(lipoyl)lysine <=> [Dihydrolipoyllysine-residue (2-methylpropanoyl)transferase] S-(2-methylpropanoyl)dihydrolipoyllysine + Thiamin diphosphate (R07600, EC 1.2.4.4). Catalysed by 2-oxoisovalerate dehydrogenase E1 component subunit alpha: bfmBAA; 2-oxoisovalerate dehydrogenase E1 component subunit beta: bfmBAB.
* (S)-3-Methyl-2-oxopentanoic acid + Thiamin diphosphate => 2-Methyl-1-hydroxybutyl-ThPP. (S)-3-Methyl-2-oxopentanoic acid + Thiamin diphosphate <=> 2-Methyl-1-hydroxybutyl-ThPP + CO2 (R07603, EC 1.2.4.4). Catalysed by 2-oxoisovalerate dehydrogenase E1 component subunit alpha: bfmBAA; 2-oxoisovalerate dehydrogenase E1 component subunit beta: bfmBAB.
* Enzyme N6-(lipoyl)lysine + 2-Methyl-1-hydroxybutyl-ThPP => [Dihydrolipoyllysine-residue (2-methylpropanoyl)transferase] S-(2-methylbutanoyl)dihydrolipoyllysine + Thiamin diphosphate. 2-Methyl-1-hydroxybutyl-ThPP + Enzyme N6-(lipoyl)lysine <=> [Dihydrolipoyllysine-residue (2-methylpropanoyl)transferase] S-(2-methylbutanoyl)dihydrolipoyllysine + Thiamin diphosphate (R07604, EC 1.2.4.4). Catalysed by 2-oxoisovalerate dehydrogenase E1 component subunit alpha: bfmBAA; 2-oxoisovalerate dehydrogenase E1 component subunit beta: bfmBAB.
* [Dihydrolipoyllysine-residue (2-methylpropanoyl)transferase] S-(2-methylbutanoyl)dihydrolipoyllysine => (S)-2-Methylbutanoyl-CoA + Enzyme N6-(dihydrolipoyl)lysine. (S)-2-Methylbutanoyl-CoA + Enzyme N6-(dihydrolipoyl)lysine <=> CoA + [Dihydrolipoyllysine-residue (2-methylpropanoyl)transferase] S-(2-methylbutanoyl)dihydrolipoyllysine (R03174, EC 2.3.1.168). Catalysed by 2-oxoisovalerate dehydrogenase E2 component (dihydrolipoyl transacylase): DJ92_1259.
* (S)-2-Methylbutanoyl-CoA => 2-Methylbut-2-enoyl-CoA. (S)-2-Methylbutanoyl-CoA + Acceptor <=> 2-Methylbut-2-enoyl-CoA + Reduced acceptor (R03172, EC 1.3.8.1, 1.3.8.7). Catalysed by butyryl-CoA dehydrogenase: DJ92_2435; acyl-CoA dehydrogenase: DJ92_1789.
* 2-Methylacetoacetyl-CoA => Propanoyl-CoA + Acetyl-CoA. Propanoyl-CoA + Acetyl-CoA <=> CoA + 2-Methylacetoacetyl-CoA (R00927, EC 2.3.1.16). Catalysed by acetyl-CoA acyltransferase: DJ92_1786, DJ92_2101.
* Acetyl-CoA <=> Acetoacetyl-CoA. 2 Acetyl-CoA <=> CoA + Acetoacetyl-CoA (R00238, EC 2.3.1.16, 2.3.1.9). Catalysed by acetyl-CoA C-acetyltransferase: thlA (DJ92_1119), DJ92_2438; acetyl-CoA acyltransferase: DJ92_1786, DJ92_2101.
* [Dihydrolipoyllysine-residue (2-methylpropanoyl)transferase] S-(2-methylpropanoyl)dihydrolipoyllysine => 2-Methylpropanoyl-CoA + Enzyme N6-(dihydrolipoyl)lysine. 2-Methylpropanoyl-CoA + Enzyme N6-(dihydrolipoyl)lysine <=> CoA + [Dihydrolipoyllysine-residue (2-methylpropanoyl)transferase] S-(2-methylpropanoyl)dihydrolipoyllysine (R02662, EC 2.3.1.168). Catalysed by 2-oxoisovalerate dehydrogenase E2 component (dihydrolipoyl transacylase): DJ92_1259.
* 2-Methylpropanoyl-CoA => 2-Methylprop-2-enoyl-CoA. 2-Methylpropanoyl-CoA + Acceptor <=> 2-Methylprop-2-enoyl-CoA + Reduced acceptor (R02661, EC 1.3.8.1, 1.3.8.7). Catalysed by butyryl-CoA dehydrogenase: DJ92_2435; acyl-CoA dehydrogenase: DJ92_1789.
* (S)-3-Hydroxyisobutyrate <=> (S)-Methylmalonate semialdehyde. (S)-3-Hydroxyisobutyrate + NAD+ <=> (S)-Methylmalonate semialdehyde + NADH + H+ (R05066, EC 1.1.1.31). Catalysed by 3-hydroxyisobutyrate dehydrogenase: hgd (DJ92_4934).
* (S)-Methylmalonate semialdehyde => Methylmalonate. (S)-Methylmalonate semialdehyde + NAD+ + H2O <=> Methylmalonate + NADH + H+ (R03869, EC 1.2.1.3). Catalysed by aldehyde dehydrogenase (NAD+): DJ92_3932, DJ92_5010, DJ92_5297, DJ92_537.
* Acetoacetate => Acetoacetyl-CoA. ATP + Acetoacetate + CoA <=> AMP + Diphosphate + Acetoacetyl-CoA (R01357, EC 6.2.1.16). Catalysed by acetoacetyl-CoA synthetase: DJ92_4236.
* L-Valine <=> 3-Methyl-2-oxobutanoic acid. L-Valine + 2-Oxoglutarate <=> 3-Methyl-2-oxobutanoic acid + L-Glutamate (R01214, EC 2.6.1.42). Catalysed by branched-chain amino acid aminotransferase: ilvE.
* L-Valine <=> 3-Methyl-2-oxobutanoic acid. L-Valine + H2O + NAD+ <=> 3-Methyl-2-oxobutanoic acid + Ammonia + NADH + H+ (R01434, EC 1.4.1.9). Catalysed by leucine dehydrogenase: ldh.
* 2-Methyl-3-oxopropanoate => Propanoyl-CoA. 2-Methyl-3-oxopropanoate + CoA + NAD+ <=> Propanoyl-CoA + CO2 + NADH + H+ (R00922, EC 1.2.1.27). Catalysed by malonate-semialdehyde dehydrogenase (acetylating) / methylmalonate-semialdehyde dehydrogenase: mmsA (DJ92_4935).
* L-Isoleucine => (S)-3-Methyl-2-oxopentanoic acid. L-Isoleucine + H2O + Oxygen <=> (S)-3-Methyl-2-oxopentanoic acid + Ammonia + Hydrogen peroxide (R02197, EC 1.4.3.2). Catalysed by L-amino-acid oxidase: DJ92_4579.
* L-Isoleucine <=> (S)-3-Methyl-2-oxopentanoic acid. L-Isoleucine + 2-Oxoglutarate <=> (S)-3-Methyl-2-oxopentanoic acid + L-Glutamate (R02199, EC 2.6.1.42). Catalysed by branched-chain amino acid aminotransferase: ilvE.
* L-3-Aminoisobutanoate <=> (S)-Methylmalonate semialdehyde. L-3-Aminoisobutanoate + 2-Oxoglutarate <=> (S)-Methylmalonate semialdehyde + L-Glutamate (R04188, EC 2.6.1.22). Catalysed by 4-aminobutyrate aminotransferase / (S)-3-amino-2-methylpropionate transaminase / 5-aminovalerate transaminase: gabT (DJ92_2950), gabT (DJ92_3465).

Name of this pathway: Valine, leucine and isoleucine degradation - Bacillus pseudomycoides 219298
KEGG pathway bmyc00280
Class: Metabolism > Amino acid metabolism
